External stimuli response > light > UV-B light > photoreceptor (UVR8)
Petunia axillaris, MapMan bin assignment (PLAZA 5.0)

Identifier: 26.1.3.1
Parent bin: External stimuli response > light > UV-B light

Genes assigned to this bin (1):
- Peaxi162Scf00658g00515
